Francisella tularensis subsp. holarctica 425

Carbohydrate-active enzymes of this genome, by CAZy family (locus or protein name [GenBank protein]).
Taxonomy ID: 119857
Lineage: cellular organisms; Bacteria; Pseudomonadati; Pseudomonadota; Gammaproteobacteria; Thiotrichales; Francisellaceae; Francisella; Francisella tularensis
Glycoside Hydrolases (GH) in 25 proteins; GlycosylTransferases (GT) in 21 proteins; Carbohydrate Esterases (CE) in 2 proteins; Auxiliary Activitys (AA) in 1 proteins; Carbohydrate-Binding Modules (CBM) in 6 proteins

GH3 (2): CH68_586 [AJI67782.1]; CH68_1388 [AJI67763.1]
GH18 (2): CH68_1946 [AJI67134.1]; CH68_1772 (fragment) [AJI66808.1]
GH18+CBM5+CBM5 (1): CH68_1647 [AJI66249.1]
GH20 (2): CH68_939 (fragment) [AJI67221.1]; CH68_938 (fragment) [AJI66430.1]
GH23 (1): CH68_501 [AJI67859.1]
GH31 (3): CH68_1131 (fragment) [AJI67948.1]; CH68_1132 (fragment) [AJI67623.1]; CH68_1130 (fragment) [AJI66543.1]
GH32 (1): CH68_45 [AJI66309.1]
GH33 (1): CH68_500 [AJI66546.1]
GH37 (1): CH68_1236 (fragment) [AJI66747.1]
GH42 (1): CH68_533 (fragment) [AJI66397.1]
GH73 (2): CH68_755 [AJI66532.1]; CH68_1155 (fragment) [AJI66564.1]
GH77 (1): CH68_523 (MalQ) [AJI67997.1]
GH102 (1): CH68_1287 [AJI66728.1]
GHnc (2): CH68_1123 [AJI66421.1]; CH68_1062 [AJI67874.1]
GT2 (6): CH68_651 [AJI66563.1]; CH68_1551 [AJI66863.1]; CH68_674 [AJI66344.1]; CH68_1552 [AJI66595.1]; CH68_1744 [AJI67336.1]; CH68_1837 [AJI66941.1]
GT4 (6): CH68_9 (fragment) [AJI67095.1]; CH68_646 [AJI66518.1]; CH68_642 [AJI67037.1]; CH68_1550 [AJI66213.1]; CH68_1557 [AJI67828.1]; CH68_766 [AJI67460.1]
GT5 (1): CH68_521 (GlgA) [AJI66508.1]
GT8 (1): CH68_764 (fragment) [AJI66335.1]
GT19 (1): CH68_583 (LpxB) [AJI66811.1]
GT28 (1): CH68_1533 (MurG) [AJI67804.1]
GT30 (1): CH68_591 [AJI67520.1]
GT35 (1): CH68_522 (GlgP) [AJI66810.1]
GT83 (1): CH68_1741 [AJI66135.1]
GT119 (1): CH68_1746 (FtsW) [AJI66561.1]
GT121 (1): CH68_763 [AJI66584.1]
CE9 (1): CH68_848 (NagA) [AJI68060.1]
CE11 (1): CH68_2062 (LpxC) [AJI66544.1]
AA10+CBM5 (1): CH68_1530 (fragment) [AJI66889.1]
CBM5+CBM5+GH18 (1): CH68_1773 (fragment) [AJI67650.1]
CBM48+GH13 (2): CH68_517 (PulA) [AJI67153.1]; CH68_518 (GlgB) [AJI67142.1]
CBM73+GH18 (1): CH68_87 [AJI67784.1]